Serine biosynthesis in Candidatus Sungbacteria bacterium

Genome GCA_016432465.1 (Other_Bacteria); 2 of 4 orthologous groups present.

- SerA, Phosphoglycerate dehydrogenase (COG0111; EC 1.1.1.95): HYW89_01215 (QQG45539.1, 520 aa)
- GlyA, Glycine/serine hydroxymethyltransferase (COG0112; EC 2.1.2.1): HYW89_03060 (QQG45763.1, 420 aa)
Not found in this genome: SerC (COG1932), SerB (COG0560)
